Pathway: Monobactam biosynthesis - Tundrisphaera macrotermitis
KEGG pathway tud00261
Organism: Tundrisphaera macrotermitis (Prokaryotes > Bacteria > Planctomycetota > Tundrisphaera)
Derived from the reference map by orthology, which does not show that the pathway is active here.
Only part of this genome's gene assignments is listed here.
Class: Metabolism > Biosynthesis of other secondary metabolites

[Reactions]
- Sulfate => Adenylyl sulfate. ATP + Sulfate <=> Diphosphate + Adenylyl sulfate (R00529, EC 2.7.7.4). Catalysed by sulfate adenylyltransferase subunit 2: cysD (TA3x_000281).
